A KEGG organism pathway
Organism: Pseudomonas defluvii (Prokaryotes > Bacteria > other Gammaproteobacteria > Pseudomonas)
Projected from a reference pathway through KEGG orthologs, so not all of it need apply to this organism.
Only part of this genome's gene assignments is listed here.

## Reactions
  Succinate + Quinone => Fumarate + Hydroquinone. Quinone + Succinate <=> Hydroquinone + Fumarate (R02164, EC 1.3.5.1). Catalysed by succinate dehydrogenase flavoprotein subunit: sdhA (QEP73_13045); succinate dehydrogenase cytochrome b subunit: sdhC (QEP73_13035); succinate dehydrogenase membrane anchor subunit: sdhD (QEP73_13040).
  Ubiquinone + NADH + H+ => Ubiquinol + NAD+. Ubiquinone + NADH + H+ + 4 H+ <=> Ubiquinol + NAD+ + 4 H+ (R11945, EC 7.1.1.2). Catalysed by NADH-quinone oxidoreductase subunit B: QEP73_20210; NADH-quinone oxidoreductase subunit E: nuoE (QEP73_20220); NADH-quinone oxidoreductase subunit F: nuoF (QEP73_20225); NADH-quinone oxidoreductase subunit G: nuoG (QEP73_20230); NADH-quinone oxidoreductase subunit H: nuoH (QEP73_20235); NADH-quinone oxidoreductase subunit I: nuoI (QEP73_20240); NADH-quinone oxidoreductase subunit J: nuoJ (QEP73_20245); NADH-quinone oxidoreductase subunit K: nuoK (QEP73_20250); NADH-quinone oxidoreductase subunit L: nuoL (QEP73_20255); NADH-quinone oxidoreductase subunit M: nuoM (QEP73_20260); NADH-quinone oxidoreductase subunit N: nuoN (QEP73_20265).

## Other genes on the map
  ccoN (QEP73_12795): cytochrome c oxidase cbb3-type subunit I [K00404; EC 7.1.1.9]
  ccoN (QEP73_12815): cytochrome c oxidase cbb3-type subunit I [K00404; EC 7.1.1.9]
  ccoO (QEP73_12790): cytochrome c oxidase cbb3-type subunit II [K00405]
  ccoO (QEP73_12810): cytochrome c oxidase cbb3-type subunit II [K00405]
  ccoP (QEP73_12780): cytochrome c oxidase cbb3-type subunit III [K00406]
  ccoP (QEP73_12800): cytochrome c oxidase cbb3-type subunit III [K00406]
  petA (QEP73_00620): ubiquinol-cytochrome c reductase iron-sulfur subunit [K00411; EC 7.1.1.8]
  QEP73_00615: cytochrome bc complex cytochrome b subunit [K00412]
  cydX (QEP73_09325): cytochrome bd-I ubiquinol oxidase subunit X [K00424; EC 7.1.1.7]
  cydX (QEP73_17085): cytochrome bd-I ubiquinol oxidase subunit X [K00424; EC 7.1.1.7]
  QEP73_09335: cytochrome ubiquinol oxidase subunit I [K00425; EC 7.1.1.7]
  cydB (QEP73_08525): cytochrome bd ubiquinol oxidase subunit II [K00426; EC 7.1.1.7]
  cydB (QEP73_09330): cytochrome bd ubiquinol oxidase subunit II [K00426; EC 7.1.1.7]
  cydB (QEP73_17090): cytochrome bd ubiquinol oxidase subunit II [K00426; EC 7.1.1.7]
  ppk1 (QEP73_06385): polyphosphate kinase [K00937; EC 2.7.4.1]
  ppa (QEP73_02130): inorganic pyrophosphatase [K01507; EC 3.6.1.1]
  atpB (QEP73_04935): F-type H+-transporting ATPase subunit a [K02108]
  atpE (QEP73_04930): F-type H+-transporting ATPase subunit c [K02110]
  atpA (QEP73_04915): F-type H+/Na+-transporting ATPase subunit alpha [K02111; EC 7.1.2.2, 7.2.2.1]
  atpD (QEP73_04905): F-type H+/Na+-transporting ATPase subunit beta [K02112; EC 7.1.2.2, 7.2.2.1]
  QEP73_04900: F0F1 ATP synthase subunit epsilon [K02114]
  atpG (QEP73_04910): F-type H+-transporting ATPase subunit gamma [K02115]
  cyoE (QEP73_05705): heme o synthase [K02257; EC 2.5.1.141]
  cyoE (QEP73_09255): heme o synthase [K02257; EC 2.5.1.141]
  QEP73_05675: cytochrome c oxidase assembly protein [K02258]
  QEP73_05700: COX15/CtaA family protein [K02259; EC 1.17.99.9]
  ctaD (QEP73_05670): cytochrome c oxidase subunit I [K02274; EC 7.1.1.9]
  coxB (QEP73_05665): cytochrome c oxidase subunit II [K02275; EC 7.1.1.9]
  cyoA (QEP73_09235): cytochrome o ubiquinol oxidase subunit II [K02297; EC 7.1.1.3]
  cyoB (QEP73_09240): cytochrome o ubiquinol oxidase subunit I [K02298; EC 7.1.1.3]
  cyoC (QEP73_09245): cytochrome o ubiquinol oxidase subunit III [K02299]
  cyoD (QEP73_09250): cytochrome o ubiquinol oxidase subunit IV [K02300]
  ppk2 (QEP73_03355): polyphosphate kinase [K22468; EC 2.7.4.34]
  ppk2 (QEP73_16920): polyphosphate kinase [K22468; EC 2.7.4.34]

The pathway described above: Oxidative phosphorylation - Pseudomonas defluvii
KEGG pathway pdeu00190
Class: Metabolism > Energy metabolism

## Modules complete in this genome
  Cytochrome c oxidase, cbb3-type (M00156)
  Cytochrome bd ubiquinol oxidase (M00153)
  NADH:quinone oxidoreductase, prokaryotes (M00144)
  Succinate dehydrogenase, prokaryotes (M00149)
  Cytochrome bc1 complex respiratory unit (M00151)
  Cytochrome c oxidase, prokaryotes (M00155)
  Cytochrome o ubiquinol oxidase (M00417)
  F-type ATPase, prokaryotes and chloroplasts (M00157)
